3-deoxy-D-manno-octulosonate biosynthesis in Epilithonimonas lactis

Class: Carbohydrate biosynthesis. Proteins placed by automatic annotation (unreviewed entries).

Sub-pathway: 3-deoxy-D-manno-octulosonate from D-ribulose 5-phosphate
Step 2 of 3: 3-deoxy-8-phosphooctulonate synthase (EC 2.5.1.55). Genes: IO89_08785 (A0A085BHV2)
  D-arabinose 5-phosphate + phosphoenolpyruvate + H2O = 3-deoxy-alpha-D-manno-2-octulosonate-8-phosphate + phosphate [RHEA:14053]
